Lipid IV(A) biosynthesis in Chryseobacterium pennae

Class: Glycolipid biosynthesis. Proteins placed by automatic annotation (unreviewed entries).

Sub-pathway: lipid IV(A) from (3R)-3-hydroxytetradecanoyl-[acyl-carrier-protein] and UDP-N-acetyl-alpha-D-glucosamine
Step 2 of 6: UDP-3-O-acyl-N-acetylglucosamine deacetylase (EC 3.5.1.108); 3-hydroxyacyl-[acyl-carrier-protein] dehydratase (EC 4.2.1.59). Genes: fabZ (DRF65_07900, A0A3D9CB90)
  a UDP-3-O-[(3R)-3-hydroxyacyl]-N-acetyl-alpha-D-glucosamine + H2O = a UDP-3-O-[(3R)-3-hydroxyacyl]-alpha-D-glucosamine + acetate [RHEA:67816]
  a (3R)-hydroxyacyl-[ACP] = a (2E)-enoyl-[ACP] + H2O [RHEA:13097]
Step 6 of 6: tetraacyldisaccharide 4'-kinase (EC 2.7.1.130). Genes: lpxK (DRF65_08185, A0A3D9CB92)
  a lipid A disaccharide + ATP = a lipid IVA + ADP + H(+) [RHEA:67840]
